Amino sugar and nucleotide sugar metabolism in unclassified Christensenellaceae-Catabacteriaceae (metagenomic species pangenome msp_0781)
Subsystem of Gut microbiome atlas model msp_0781, a genome-scale metabolic model of unclassified Christensenellaceae-Catabacteriaceae (metagenomic species pangenome msp_0781). It holds 13 reactions.
The model file names no subsystems; reactions are grouped by the subsystem or pathway that their identifiers have in BiGG, VMH, KEGG or MetaCyc, so a group may be only a fragment of its pathway.

- H2O + Chitobiose → 2 N-Acetyl-D-glucosamine in the cytosol. Hexosaminidase (EC 3.2.1.52), no gene assigned.
- ATP + N-Acetyl-D-glucosamine → ADP + N-Acetyl-D-glucosamine 6-phosphate in the cytosol. ATP:N-acetyl-D-glucosamine 6-phosphotransferase (EC 2.7.1.59), no gene assigned.
- ATP + GLUM → ADP + D-Glucosamine phosphate in the cytosol. ATP:D-glucosamine phosphotransferase (EC 2.7.1.1, 2.7.1.8), no gene assigned.
- H2O + D-Glucosamine phosphate ⇌ NH3 + D-fructose-6-phosphate in the cytosol. D-Glucosamine-6-phosphate ketol-isomerase(deaminating) (EC 3.5.99.6), no gene assigned.
- D-Glucosamine1-phosphate ⇌ D-Glucosamine phosphate in the cytosol. D-Glucosamine 1-phosphate 1,6-phosphomutase (EC 5.4.2.10, 5.4.2.2), no gene assigned.
- Acetyl-CoA + D-Glucosamine1-phosphate → CoA + H+ + N-Acetyl-D-glucosamine1-phosphate in the cytosol. Acetyl-CoA:D-glucosamine-1-phosphate N-acetyltransferase (EC 2.3.1.157, 2.3.1.4), no gene assigned.
- UTP + N-Acetyl-D-glucosamine1-phosphate ⇌ PPi + UDP-N-acetylglucosamine in the cytosol. UTP:N-acetyl-alpha-D-glucosamine-1-phosphate uridylyltransferase (EC 2.7.7.23), no gene assigned.
- UDP-N-acetylglucosamine ⇌ UDP-N-acetyl-D-mannosamine in the cytosol. UDP-N-acetyl-D-glucosamine 2-epimerase (EC 5.1.3.14), no gene assigned.
- H2O + UDP-N-acetyl-D-mannosamine → UDP + N-Acetyl-D-mannosamine in the cytosol. rxn01953 (EC 3.1.4.-, 5.1.3.14), no gene assigned.
- UDP-N-acetylglucosamine + Phosphoenolpyruvate ⇌ Phosphate + H+ + UDP-N-acetylglucosamine enolpyruvate in the cytosol. Phosphoenolpyruvate:UDP-N-acetyl-D-glucosamine (EC 2.5.1.7), no gene assigned.
- NADH + H+ + UDP-N-acetylglucosamine enolpyruvate → NAD + UDP-MurNAc in the cytosol. UDP-N-acetylmuramate:NADP+ oxidoreductase (EC 1.1.1.158), no gene assigned.
- NADPH + H+ + UDP-N-acetylglucosamine enolpyruvate → NADP + UDP-MurNAc in the cytosol. UDP-N-acetylmuramate:NADP+ oxidoreductase (EC 1.1.1.158), no gene assigned.
- H2O + MurNAc 6-phosphate → D-Lactate + N-Acetyl-D-glucosamine 6-phosphate in the cytosol. N-acetylmuramate 6-phosphate hydrolase (EC 4.2.1.126), no gene assigned.